MapMan bin: Vesicle trafficking > Golgi-ER retrograde trafficking > Coat protein I (COPI) coatomer machinery > coat protein complex > cargo adaptor F-subcomplex
Species: Calamus simplicifolius
Database: MapMan bin assignment (PLAZA 5.0)
Identifier: 22.2.1.1.4
Parent bin: Vesicle trafficking > Golgi-ER retrograde trafficking > Coat protein I (COPI) coatomer machinery > coat protein complex
Child terms with annotated genes: Vesicle trafficking > Golgi-ER retrograde trafficking > Coat protein I (COPI) coatomer machinery > coat protein complex > cargo adaptor F-subcomplex > subunit beta (2); Vesicle trafficking > Golgi-ER retrograde trafficking > Coat protein I (COPI) coatomer machinery > coat protein complex > cargo adaptor F-subcomplex > subunit gamma (2); Vesicle trafficking > Golgi-ER retrograde trafficking > Coat protein I (COPI) coatomer machinery > coat protein complex > cargo adaptor F-subcomplex > subunit delta (4); Vesicle trafficking > Golgi-ER retrograde trafficking > Coat protein I (COPI) coatomer machinery > coat protein complex > cargo adaptor F-subcomplex > subunit zeta (3)

Vesicle trafficking > Golgi-ER retrograde trafficking > Coat protein I (COPI) coatomer machinery > coat protein complex > cargo adaptor F-subcomplex > subunit beta (2):
CALSI_Maker00012087 CALSI_Maker00035361

Vesicle trafficking > Golgi-ER retrograde trafficking > Coat protein I (COPI) coatomer machinery > coat protein complex > cargo adaptor F-subcomplex > subunit gamma (2):
CALSI_Maker00037971, CALSI_Maker00013063

Vesicle trafficking > Golgi-ER retrograde trafficking > Coat protein I (COPI) coatomer machinery > coat protein complex > cargo adaptor F-subcomplex > subunit delta (4):
CALSI_Maker00009989, CALSI_Maker00017100, CALSI_Maker00024871, CALSI_Maker00035120

Vesicle trafficking > Golgi-ER retrograde trafficking > Coat protein I (COPI) coatomer machinery > coat protein complex > cargo adaptor F-subcomplex > subunit zeta (3):
CALSI_Maker00012002, CALSI_Maker00039862, CALSI_Maker00046982
